EMBL GEMs Parvularcula oceani JLT2013: Reactions with no subsystem
Organism: Parvularcula oceani JLT2013
14 reactions and 11 genes.

1. Alcohol dehydrogenase (propanol) (ALCD3), EC 1.1.1.202
   NAD+ + 1-Propanol <=> H+ + NADH + Propanal  (cytosol)
   Genes: WP_031549061.1

2. Arsenate reductase (thioredoxin) (ASR2), EC 1.20.4.4
   Arsenate + Reduced thioredoxin => Arsenite + H2O + Oxidized thioredoxin  (cytosol)
   Genes: WP_031554331.1

3. 3 hydroxyacyl CoA dehydratase  3 hydroxydodecanoyl CoA (ECOAH5_2)
   (S)-3-Hydroxydodecanoyl-CoA <=> H2O + Trans Dodec 2 enoyl CoA  (cytosol)
   Genes: WP_051881495.1

4. Glutaredoxin reductase (GRXR), EC 1.8.4.2
   Glutaredoxin (oxidized) + 2 Reduced glutathione => Glutaredoxin (reduced) + Oxidized glutathione  (cytosol)
   Genes: WP_031552290.1 or WP_031553224.1

5. 3 hydroxyacyl CoA dehydrogenase  acetoacetyl CoA (HACD1_2)
   Acetoacetyl-CoA + H+ + NADH <=> NAD+ + S 3 Hydroxybutyryl CoA  (cytosol)
   Genes: WP_031554328.1

6. 3 hydroxyacyl CoA dehydratase  3 hydroxybutanoyl CoA (ECOAH1_2)
   S 3 Hydroxybutyryl CoA <=> Crotonoyl-CoA + H2O  (cytosol)
   Genes: WP_051881495.1

7. HOPNTAL3, EC 4.1.3.39
   4-Hydroxy-2-oxopentanoate => Acetaldehyde + Pyruvate  (cytosol)

8. Pyruvate synthase (POR_2)
   CoA + Pyruvate + Ferredoxin (oxidized form 4:2) <=> Acetyl-CoA + CO2 + H+ + Ferredoxin (reduced form 4:2)  (cytosol)

9. IMP cyclohydrolase (ICH), EC 3.5.4.10
   5-Formamido-1-(5-phospho-D-ribosyl)imidazole-4-carboxamide => H2O + IMP  (cytosol)
   Genes: WP_031550055.1

10. Acetohydroxy acid isomeroreductase (KARA1i), EC 1.1.1.86
   (S)-2-Acetolactate + H+ + NADPH => (R)-2,3-Dihydroxy-3-methylbutanoate + NADP+  (cytosol)
   Genes: WP_031549879.1

11. 3-ketoacyl-CoA thiolase (KAT2), EC 2.3.1.9
   3-Oxohexanoyl-CoA + CoA => Acetyl-CoA + Butanoyl-CoA  (cytosol)
   Genes: WP_031550338.1

12. Phosphoglycerate kinase (PGK_1)
   3-Phospho-D-glyceroyl phosphate + ADP <=> 3-Phospho-D-glycerate + ATP  (cytosol)
   Genes: WP_031549046.1

13. Xylose isomerase (XYLI2i), EC 5.3.1.5
   D-Fructose => D-Glucose  (cytosol)
   Genes: WP_031553909.1

14. Biomass reaction (Growth)
   0.000215957 10-Formyltetrahydrofolate + 0.497466 L-Alanine + 0.000215957 S-Adenosyl-L-methionine + 0.286451 L-Arginine + 0.233442 L-Asparagine + 0.233442 L-Aspartate + 52.4155 ATP + 0.00504062 Calcium + 0.00504062 Chloride + 0.000557809 CoA + 9.68419e-05 Co2+ + 0.129292 CTP + 0.000686609 Cu2+ + 0.0886878 L-Cysteine + 0.0253397 DATP + 0.0261638 DCTP + 0.0261638 DGTP + 0.0253397 DTTP + 0.000215957 FAD + 0.00650293 Fe2+ + 0.00756142 Fe3+ + 0.254849 L-Glutamine + 0.254849 L-Glutamate + 0.59329 Glycine + 0.208303 GTP + 47.0666 H2O + 0.0917461 L-Histidine + 0.281354 L-Isoleucine + 0.189029 Potassium + 0.436303 L-Leucine + 0.332324 L-Lysine + 0.148832 L-Methionine + 0.00840103 Magnesium + 0.000215957 5,10-Methylenetetrahydrofolate + 0.000669178 Mn2+ + 9.68419e-05 Menaquinol 8 + 0.00177318 NAD+ + 0.000432883 NADP+ + 0.179414 L-Phenylalanine + 0.214074 L-Proline + 0.000215957 Pyridoxal 5'-phosphate + 0.000215957 Riboflavin + 0.208977 L-Serine + 0.004201 Sulfate + 0.000215957 5,6,7,8-Tetrahydrofolate + 0.000215957 Thiamine diphosphate + 0.245675 L-Threonine + 0.0550478 L-Tryptophan + 0.133541 L-Tyrosine + 0.0968419 Undecaprenyl-diphospho-N-acetylmuramoyl-(N-acetylglucosamine)-L-ala-D-glu-meso-2,6-diaminopimeloyl-D-ala-D-ala + 0.139553 UTP + 0.409798 L-Valine + 0.000330231 Zinc => 52.2462 ADP + 52.2462 H+ + 52.242 Phosphate + 0.749462 Diphosphate  (cytosol)

Genes: WP_031549061.1, WP_031554331.1, WP_051881495.1, WP_031552290.1, WP_031553224.1, WP_031554328.1, WP_031550055.1, WP_031549879.1, WP_031550338.1, WP_031549046.1, WP_031553909.1